Polypeptide chain elongation in Mycolicibacterium chubuense NBB4

Class: Protein biosynthesis. Proteins placed by automatic annotation (unreviewed entries).

Other members. Genes: efp (Mycch_2388, I4BIQ6)
